# RNA biosynthesis > RNA polymerase I-dependent transcription > basal transcription factor (TFIa/RRN3)

Organism: Marchantia polymorpha
Source: MapMan bin assignment (MapMan store resource 538)

Genes assigned to this bin (1):
- mapoly0144s0013

Identifier: 15.2.1
Parent bin: RNA biosynthesis > RNA polymerase I-dependent transcription
